Organism: Carpinus fangiana
Source: MapMan bin assignment (PLAZA 5.0)

Genes assigned to this bin (1):
- Cfa004133

MapMan bin: Cell wall organisation > hemicellulose > arabinogalactan > modification > beta-1,3-galactosidase (GH43)
Identifier: 21.2.5.2.1
Parent bin: Cell wall organisation > hemicellulose > arabinogalactan > modification
